UDP-N-acetyl-alpha-D-glucosamine biosynthesis in Frischella perrara

Class: Nucleotide-sugar biosynthesis. Proteins placed by automatic annotation (unreviewed entries).

Sub-pathway: UDP-N-acetyl-alpha-D-glucosamine from N-acetyl-alpha-D-glucosamine 1-phosphate
Step 1 of 1: UDP-N-acetylglucosamine diphosphorylase (EC 2.7.7.23); glucosamine-1-phosphate N-acetyltransferase (EC 2.3.1.157). Genes: glmU (FPB0191_00050, A0A0A7RXH3)
  N-acetyl-alpha-D-glucosamine 1-phosphate + UTP + H(+) = UDP-N-acetyl-alpha-D-glucosamine + diphosphate [RHEA:13509]
  alpha-D-glucosamine 1-phosphate + acetyl-CoA = N-acetyl-alpha-D-glucosamine 1-phosphate + CoA + H(+) [RHEA:13725]
